Molybdopterin biosynthesis in Salinadaptatus halalkaliphilus

Class: Cofactor biosynthesis. Proteins placed by automatic annotation (unreviewed entries).

Member: GTP 3',8-cyclase (EC 4.1.99.22). Genes: moaA (D8Y22_18780, A0A4S3TH65)
  GTP + AH2 + S-adenosyl-L-methionine = (8S)-3',8-cyclo-7,8-dihydroguanosine 5'-triphosphate + 5'-deoxyadenosine + L-methionine + A + H(+) [RHEA:49576]
Member: cyclic pyranopterin monophosphate synthase (EC 4.6.1.17). Genes: moaC (D8Y22_18025, A0A4S3TID6)
  (8S)-3',8-cyclo-7,8-dihydroguanosine 5'-triphosphate = cyclic pyranopterin phosphate + diphosphate [RHEA:49580]
Other members. Genes: D8Y22_16340 (A0A4S3TJZ6), D8Y22_09255 (A0A4S3TNX1)
